# GALE deficiency pathway

Organism: Heterocephalus glaber
Source: Rat Genome Database Pathway Ontology annotations
Evidence codes: ISO sequence orthology

A galactosemia resulting from defects in the UDP-galactose-4-epimerase enzyme GALE.

Genes annotated directly: ISO from SMPDB (8):
- Gck (glucokinase)
- Gale (UDP-galactose-4-epimerase)
- Galk1 (galactokinase 1)
- Ugp2 (UDP-glucose pyrophosphorylase 2)
- Pgm1 (phosphoglucomutase 1)
- Galt (galactose-1-phosphate uridylyltransferase)
- Uxs1 (UDP-glucuronate decarboxylase 1)
- Ugdh (UDP-glucose 6-dehydrogenase)

Identifier: PW:0002093
Synonyms: galactose epimerase deficiency pathway; galactosemia III pathway; UDP-galactose-4-epimerase deficiency pathway
Parent terms: is a galactosemias pathway
